Pathway: Platelet activation - Rousettus aegyptiacus (Egyptian rousette)
KEGG pathway ray04611
Organism: Rousettus aegyptiacus (Egyptian rousette) (Eukaryotes > Animals > Mammals > Chiroptera)
Genes are placed on KEGG's reference pathway by orthology. The organism may not use every step.
Class: Organismal Systems > Immune system

Interactions and regulation (reference wiring, genes placed by orthology):
  Key: -> activation, -| inhibition, => induced expression, =| repressed expression, --- binding, -+- dissociation, ..> indirect effect, -/- lost interaction, ... state change.
  Thromboxane A2 -> TBXA2R
  TBXA2R -> GNA13; GNAQ
  GNA13 -> ARHGEF1/ARHGEF12
  ARHGEF1/ARHGEF12 -> RHOA
  RHOA -> ROCK1/ROCK2
  ROCK1/ROCK2 -> PPP1CA group (PPP1CA, PPP1CB, PPP1CC, PPP1R12A) (phosphorylation)
  PPP1CA group -> 107516865 [MYL12]/107516877 [MYL12] (dephosphorylation)
  GNAQ -> PLCB3 group (PLCB3, PLCB1, PLCB2, PLCB4)
  PLCB3 group -> D-myo-Inositol 1,4,5-trisphosphate; Diacylglycerol
  D-myo-Inositol 1,4,5-trisphosphate -> ITPR1/ITPR2/ITPR3
  Diacylglycerol -> PRKCZ/PRKCI; RASGRP1/RASGRP2
  RASGRP1/RASGRP2 -> RAP1A/RAP1B
  RASGRP1/RASGRP2 -> PLA2G4E group (PLA2G4E, PLA2G4B, PLA2G4F, PLA2G4D, PLA2G4A, 107514503 [PLA2G4]) (indirect effect)
  RAP1A/RAP1B -> APBB1IP
  APBB1IP -> TLN1/TLN2
  TLN1/TLN2 -> ITGA2B/ITGB3
  ITGA2B/ITGB3 -> GNA13
  ITGA2B/ITGB3 --- FGA/FGB/FGG
  GNA13 -> SRC
  SRC -> ARHGAP35 (phosphorylation)
  SRC -> 107502475 [FCGR2A]
  ARHGAP35 -| RHOA
  107502475 [FCGR2A] -> SYK
  SYK -> PLCG2
  PLCG2 -> D-myo-Inositol 1,4,5-trisphosphate; Diacylglycerol
  PLA2G4E group -> Arachidonate
  PRKCZ/PRKCI -> RAP1A/RAP1B
  F2 -> F2R/F2RL3
  F2R/F2RL3 -> GNA13; GNAQ
  ATP -> P2RX1/107510996 [P2RX1]
  STIM1 -> ORAI1 (indirect effect)
  ADP -> P2RX1/107510996 [P2RX1]; P2RY1; P2RY12
  P2RY1 -> GNAQ
  P2RY12 -> GNAI2/GNAI3/GNAI1
  GNAI2/GNAI3/GNAI1 -> PIK3CG/PIK3R5/PIK3R6
  GNAI2/GNAI3/GNAI1 -| ADCY1 group (ADCY1, ADCY2, ADCY3, ADCY4, ADCY5, ADCY6, ADCY7, ADCY8, ADCY9)
  ADCY1 group -> 3',5'-Cyclic AMP
  3',5'-Cyclic AMP -| ITPR1/ITPR2/ITPR3
  3',5'-Cyclic AMP -> PRKACB/PRKACA
  PRKACB/PRKACA -> VASP (phosphorylation)
  VASP -> ACTB/ACTG1
  ACTB/ACTG1 -> ITGA2B/ITGB3
  Calcium cation -> MYLK2/MYLK4/MYLK; RASGRP1/RASGRP2
  MYLK2/MYLK4/MYLK -> 107516865 [MYL12]/107516877 [MYL12] (phosphorylation)
  FERMT3 -> ITGA2B/ITGB3
  COL1A1/COL1A2/COL3A1 -> GP6; ITGA2/ITGB1
  GP6 --- LYN; FYN; FCER1G
  FCER1G --- SYK
  FCER1G -> PIK3CB group (PIK3CB, PIK3CA, PIK3CD, PIK3R1, PIK3R2, 107517899 [PIK3R1_2_3])
  PIK3CB group -> the complex of LCP2 + BTK + PLCG2; AKT1/AKT3/AKT2 (indirect effect)
  AKT1/AKT3/AKT2 -> NOS3 (phosphorylation)
  NOS3 -> Nitric oxide
  Nitric oxide -> GUCY1A1 group (GUCY1A1, GUCY1A2, GUCY1B1, 107509998 [GUCY1B])
  GUCY1A1 group -> 3',5'-Cyclic GMP
  3',5'-Cyclic GMP -> PRKG1/PRKG2
  PRKG1/PRKG2 -> MAPK14 group (MAPK14, MAPK13, MAPK12, MAPK11)
  MAPK14 group -> MAPK1/MAPK3
  MAPK1/MAPK3 -> PLA2G4E group (indirect effect)
  FYN -> FCER1G (phosphorylation)
  LYN -> FCER1G (phosphorylation)
  ITGA2/ITGB1 -> PIK3CB group
  Prostaglandin I2 -> PTGIR
  PTGIR -> GNAS/107500068 [GNAS]
  GNAS/107500068 [GNAS] -> ADCY1 group
  Phosphatidylinositol-3,4,5-trisphosphate -> RASGRP1/RASGRP2; AKT1/AKT3/AKT2
  ADAMTS13 -| VWF
  VWF -> the complex of GP1BA + GP1BB + GP9 + GP5
  the complex of GP1BA + GP1BB + GP9 + GP5 --- LYN
  the complex of GP1BA + GP1BB + GP9 + GP5 -> PIK3CB group
  PTGS1 -> Prostaglandin H2; Prostaglandin G2
  TBXAS1 -> Thromboxane A2

Genes:
  PTGS1 (107516332): prostaglandin G/H synthase 1 [K00509; EC 1.14.99.1]
  MYLK2 (107512864): myosin light chain kinase 2, skeletal/cardiac muscle [K00907; EC 2.7.11.18]
  MYLK4 (107516607): myosin light chain kinase family member 4 isoform X1 [K00907; EC 2.7.11.18]
  MYLK (107518034): myosin light chain kinase, smooth muscle isoform X1 [K00907; EC 2.7.11.18]
  PIK3CB (107513958): phosphatidylinositol 4,5-bisphosphate 3-kinase catalytic subunit beta isoform isoform X1 [K00922; EC 2.7.1.153]
  PIK3CA (107517828): phosphatidylinositol 4,5-bisphosphate 3-kinase catalytic subunit alpha isoform [K00922; EC 2.7.1.153]
  PIK3CD (107520152): phosphatidylinositol 4,5-bisphosphate 3-kinase catalytic subunit delta isoform isoform X1 [K00922; EC 2.7.1.153]
  F2 (107511857): prothrombin [K01313; EC 3.4.21.5]
  TBXAS1 (107519333): thromboxane-A synthase isoform X1 [K01832; EC 5.3.99.5]
  PIK3R1 (107498704): phosphatidylinositol 3-kinase regulatory subunit alpha isoform X1 [K02649]
  107517899: phosphoinositide-3-kinase regulatory subunit alpha/beta/delta [K02649]
  PIK3R2 (107521668): phosphatidylinositol 3-kinase regulatory subunit beta isoform X1 [K02649]
  VWF (107519777): von Willebrand factor isoform X1 [K03900]
  FGA (107507543): fibrinogen alpha chain [K03903]
  FGB (107507542): fibrinogen beta chain [K03904]
  FGG (107507544): fibrinogen gamma chain [K03905]
  F2R (107501531): proteinase-activated receptor 1 [K03914]
  F2RL3 (107517273): proteinase-activated receptor 4 [K04236]
  PTGIR (107516039): prostacyclin receptor isoform X1 [K04263]
  TBXA2R (107520129): thromboxane A2 receptor [K04264]
  P2RY1 (107518093): P2Y purinoceptor 1 [K04270]
  P2RY12 (107516590): P2Y purinoceptor 12 [K04298]
  PRKACB (107511590): cAMP-dependent protein kinase catalytic subunit beta isoform X1 [K04345; EC 2.7.11.11]
  PRKACA (107519437): cAMP-dependent protein kinase catalytic subunit alpha [K04345; EC 2.7.11.11]
  RASGRP1 (107514450): RAS guanyl-releasing protein 1 [K04350]
  RAP1A (107499843): ras-related protein Rap-1A [K04353]
  MAPK1 (107497830): mitogen-activated protein kinase 1 [K04371; EC 2.7.11.24]
  MAPK3 (107515836): mitogen-activated protein kinase 3 isoform X1 [K04371; EC 2.7.11.24]
  MAPK14 (107497883): mitogen-activated protein kinase 14 isoform X1 [K04441; EC 2.7.11.24]
  MAPK13 (107497895): mitogen-activated protein kinase 13 [K04441; EC 2.7.11.24]
  MAPK12 (107500264): mitogen-activated protein kinase 12 isoform X1 [K04441; EC 2.7.11.24]
  MAPK11 (107500274): mitogen-activated protein kinase 11 isoform X4 [K04441; EC 2.7.11.24]
  AKT1 (107498395): RAC-alpha serine/threonine-protein kinase [K04456; EC 2.7.11.1]
  AKT3 (107513978): RAC-gamma serine/threonine-protein kinase isoform X1 [K04456; EC 2.7.11.1]
  AKT2 (107521783): RAC-beta serine/threonine-protein kinase isoform X1 [K04456; EC 2.7.11.1]
  RHOA (107513350): transforming protein RhoA [K04513]
  ROCK1 (107520580): rho-associated protein kinase 1 isoform X1 [K04514; EC 2.7.11.39]
  GNAI2 (107513376): guanine nucleotide-binding protein G(i) subunit alpha-2 [K04630]
  GNAI3 (107516134): guanine nucleotide-binding protein G(i) subunit alpha [K04630]
  GNAI1 (107518173): guanine nucleotide-binding protein G(i) subunit alpha-1 [K04630]
  GNAS (107500067): guanine nucleotide-binding protein G(s) subunit alpha isoform X1 [K04632]
  107500068: neuroendocrine secretory protein 55-like [K04632]
  GNAQ (107517194): guanine nucleotide-binding protein G(q) subunit alpha [K04634]
  GNA13 (107510298): guanine nucleotide-binding protein subunit alpha-13 [K04639]
  ITPR1 (107504134): inositol 1,4,5-trisphosphate receptor type 1 isoform X1 [K04958]
  ITPR2 (107497427): inositol 1,4,5-trisphosphate receptor type 2 isoform X1 [K04959]
  ITPR3 (107511965): inositol 1,4,5-trisphosphate receptor type 3 isoform X1 [K04960]
  P2RX1 (107507670): P2X purinoceptor 1 [K05215]
  107510996: P2X purinoceptor 1-like isoform X1 [K05215]
  ACTB (107515934): actin, cytoplasmic 1 [K05692]
  ACTG1 (107520262): actin, cytoplasmic 2 [K05692]
  FYN (107506307): tyrosine-protein kinase Fyn isoform X1 [K05703; EC 2.7.10.2]
  SRC (107512598): proto-oncogene tyrosine-protein kinase Src isoform X1 [K05704; EC 2.7.10.2]
  ITGB1 (107499295): integrin beta-1 isoform X1 [K05719]
  ARHGAP35 (107516007): glucocorticoid receptor DNA-binding factor 1 [K05732]
  LYN (107500716): tyrosine-protein kinase Lyn isoform X1 [K05854; EC 2.7.10.2]
  SYK (107518638): tyrosine-protein kinase SYK isoform X1 [K05855; EC 2.7.10.2]
  PLCB3 (107497081): 1-phosphatidylinositol 4,5-bisphosphate phosphodiesterase beta-3 [K05858; EC 3.1.4.11]
  PLCB1 (107506114): 1-phosphatidylinositol 4,5-bisphosphate phosphodiesterase beta-1 isoform X1 [K05858; EC 3.1.4.11]
  PLCB2 (107514464): 1-phosphatidylinositol 4,5-bisphosphate phosphodiesterase beta-2 isoform X1 [K05858; EC 3.1.4.11]
  PLCB4 (107519930): 1-phosphatidylinositol 4,5-bisphosphate phosphodiesterase beta-4 isoform X1 [K05858; EC 3.1.4.11]
  PLCG2 (107521319): 1-phosphatidylinositol 4,5-bisphosphate phosphodiesterase gamma-2 isoform X2 [K05859; EC 3.1.4.11]
  PRKCI (107501405): protein kinase C iota type [K06069; EC 2.7.11.13]
  COL1A1 (107517613): collagen alpha-1(I) chain [K06236]
  COL1A2 (107518820): collagen alpha-2(I) chain [K06236]
  GP5 (107505924): platelet glycoprotein V [K06260]
  GP1BA (107509483): platelet glycoprotein Ib alpha chain [K06261]
  GP1BB (107521866): platelet glycoprotein Ib beta chain [K06262]
  GP9 (107504878): platelet glycoprotein IX [K06263]
  GP6 (107515446): platelet glycoprotein VI [K06264]
  PPP1CA (107503728): serine/threonine-protein phosphatase PP1-alpha catalytic subunit [K06269; EC 3.1.3.16]
  PPP1CB (107511165): serine/threonine-protein phosphatase PP1-beta catalytic subunit [K06269; EC 3.1.3.16]
  PPP1CC (107513247): serine/threonine-protein phosphatase PP1-gamma catalytic subunit [K06269; EC 3.1.3.16]
  PPP1R12A (107503696): protein phosphatase 1 regulatory subunit 12A isoform X1 [K06270]
  TLN1 (107502773): talin-1 [K06271]
  TLN2 (107508999): LOW QUALITY PROTEIN: talin-2 [K06271]
  VASP (107515989): vasodilator-stimulated phosphoprotein isoform X1 [K06274]
  107502475: low affinity immunoglobulin gamma Fc region receptor II-a-like [K06472]
  ITGA2B (107508144): integrin alpha-IIb isoform X1 [K06476]
  ITGA2 (107509660): integrin alpha-2 [K06481]
  ITGB3 (107501647): integrin beta-3 [K06493]
  LCP2 (107518466): lymphocyte cytosolic protein 2 [K07361]
  BTK (107503613): tyrosine-protein kinase BTK [K07370; EC 2.7.10.2]
  PRKG1 (107515478): cGMP-dependent protein kinase 1 isoform X1 [K07376; EC 2.7.11.12]
  ARHGEF12 (107513342): rho guanine nucleotide exchange factor 12 [K07532]
  RAP1B (107512678): ras-related protein Rap-1b [K07836]
  FCER1G (107504680): high affinity immunoglobulin epsilon receptor subunit gamma isoform X1 [K07983]
  ADCY1 (107512406): adenylate cyclase type 1 isoform X1 [K08041; EC 4.6.1.1]
  ADCY2 (107502700): adenylate cyclase type 2 [K08042; EC 4.6.1.1]
  ADCY3 (107498506): adenylate cyclase type 3 isoform X2 [K08043; EC 4.6.1.1]
  ADCY4 (107498014): adenylate cyclase type 4 isoform X7 [K08044; EC 4.6.1.1]
  ADCY5 (107518038): adenylate cyclase type 5 isoform X1 [K08045; EC 4.6.1.1]
  ADCY6 (107514224): adenylate cyclase type 6 isoform X1 [K08046; EC 4.6.1.1]
  ADCY7 (107512248): adenylate cyclase type 7 isoform X1 [K08047; EC 4.6.1.1]
  ADCY8 (107497689): adenylate cyclase type 8 isoform X1 [K08048; EC 4.6.1.1]
  ADCY9 (107521680): adenylate cyclase type 9 [K08049; EC 4.6.1.1]
  SNAP23 (107510933): synaptosomal-associated protein 23 [K08508]
  VAMP8 (107506169): vesicle-associated membrane protein 8 [K08512]
  ADAMTS13 (107514854): LOW QUALITY PROTEIN: A disintegrin and metalloproteinase with thrombospondin motifs 13 [K08627; EC 3.4.24.87]
  GUCY1A1 (107507549): guanylate cyclase soluble subunit alpha-1 [K12318; EC 4.6.1.2]
  GUCY1A2 (107508097): guanylate cyclase soluble subunit alpha-2 [K12318; EC 4.6.1.2]
  GUCY1A2 (107518221): guanylate cyclase soluble subunit alpha-2 [K12318; EC 4.6.1.2]
  GUCY1B1 (107507550): guanylate cyclase soluble subunit beta-1 isoform X1 [K12319; EC 4.6.1.2]
  107509998: guanylate cyclase soluble subunit beta-2-like [K12319; EC 4.6.1.2]
  ARHGEF1 (107502587): rho guanine nucleotide exchange factor 1 isoform X1 [K12330]
  RASGRP2 (107517268): RAS guanyl-releasing protein 2 isoform X1 [K12361]
  107516865: myosin regulatory light polypeptide 9 isoform X1 [K12757]
  107516877: myosin regulatory light chain 12B [K12757]
  NOS3 (107520319): nitric oxide synthase, endothelial isoform X1 [K13242; EC 1.14.13.39]
  ORAI1 (107515241): calcium release-activated calcium channel protein 1 isoform X1 [K16056]
  STIM1 (107517358): stromal interaction molecule 1 isoform X1 [K16059]
  PLA2G4E (107510914): cytosolic phospholipase A2 epsilon [K16342; EC 3.1.1.4]
  PLA2G4B (107510922): cytosolic phospholipase A2 beta isoform X4 [K16342; EC 3.1.1.4]
  PLA2G4F (107510924): cytosolic phospholipase A2 zeta isoform X2 [K16342; EC 3.1.1.4]
  PLA2G4D (107510925): cytosolic phospholipase A2 delta [K16342; EC 3.1.1.4]
  107514503: cytosolic phospholipase A2 beta-like isoform X1 [K16342; EC 3.1.1.4]
  PLA2G4A (107521615): cytosolic phospholipase A2 [K16342; EC 3.1.1.4]
  FERMT3 (107497082): fermitin family homolog 3 [K17084]
  ROCK2 (107501194): rho-associated protein kinase 2 isoform X1 [K17388; EC 2.7.11.39]
  APBB1IP (107503335): amyloid beta A4 precursor protein-binding family B member 1-interacting protein [K17704]
  PRKCZ (107510685): protein kinase C zeta type isoform X1 [K18952; EC 2.7.11.13]
  PRKG2 (107516479): cGMP-dependent protein kinase 2 isoform X1 [K19477; EC 2.7.11.12]
  COL3A1 (107512998): collagen alpha-1(III) chain [K19720]
  PIK3CG (107511488): phosphatidylinositol 4,5-bisphosphate 3-kinase catalytic subunit gamma isoform isoform X1 [K21289; EC 2.7.1.153]
  PIK3R5 (107515658): phosphoinositide 3-kinase regulatory subunit 5 isoform X1 [K21290]
  PIK3R6 (107515659): phosphoinositide 3-kinase regulatory subunit 6 isoform X1 [K21290]
